One subsystem of EMBL GEMs Defluviimonas indica DSM 24802, a genome-scale metabolic model of Defluviimonas indica DSM 24802: 12 reactions and 9 genes.
The model file names no subsystems; reactions are grouped by the subsystem or pathway that their identifiers have in BiGG, VMH, KEGG or MetaCyc, so a group may be only a fragment of its pathway.

reaction | equation | compartment | EC | gene rule | PMID
N-Acetylneuraminate pyruvate-lyase | N-Acetyl-D-mannosamine + H2O + Phosphoenolpyruvate => N-Acetylneuraminate + Phosphate | cytosol | 2.5.1.56 | - | -
Murein D,D-carboxypeptidase (murein5p3p) (periplasm) | H2O + Two linked disacharide pentapeptide and tripeptide murein units (uncrosslinked, middle of chain) => D-Alanine + Two linked disacharide tetrapeptide and tripeptide murein units (uncrosslinked, middle of chain) | periplasm | 3.4.16.4 | WP_035846556.1 or WP_051645953.1 or WP_092164076.1 | -
Murein polymerizing transglycosylase | 2 Undecaprenyl-diphospho-N-acetylmuramoyl-(N-acetylglucosamine)-L-ala-D-glu-meso-2,6-diaminopimeloyl-D-ala-D-ala [cytosol] => 2 H+ [cytosol] + 2 Undecaprenyl diphosphate [cytosol] + Two linked disacharide pentapeptide murein units (uncrosslinked, middle of chain) [periplasm] | several | - | WP_035837432.1 or WP_035845713.1 or WP_081824923.1 or (WP_035837364.1 and WP_081824923.1) | -
Murein crosslinking transpeptidase 1A:(A2pm->D-ala) (periplasm) | Two linked disacharide pentapeptide murein units (uncrosslinked, middle of chain) => D-Alanine + Two disacharide linked murein units, pentapeptide crosslinked tetrapeptide (A2pm->D-ala) (middle of chain) | periplasm | - | WP_035845713.1 or WP_081824923.1 or WP_092164198.1 | -
Murein D,D-carboxypeptidase (murein5px4p) (periplasm) | H2O + Two disacharide linked murein units, pentapeptide crosslinked tetrapeptide (A2pm->D-ala) (middle of chain) => D-Alanine + Two disacharide linked murein units, tetrapeptide corsslinked tetrapeptide (A2pm->D-ala) (middle of chain) | periplasm | 3.4.16.4 | WP_035846556.1 or WP_051645953.1 or WP_092164076.1 | -
Murein crosslinking transpeptidase 1B:(A2pm->A2pm) (periplasm) | Two linked disacharide pentapeptide murein units (uncrosslinked, middle of chain) => D-Alanyl-D-alanine + Two disacharide linked murein units, pentapeptide corsslinked tripeptide (A2pm->A2pm) (middle of chain) | periplasm | - | WP_081824923.1 or WP_092164198.1 | -
Murein L,D-carboxypeptidase (murein5px3p) (periplasm) | H2O + Two disacharide linked murein units, pentapeptide corsslinked tripeptide (A2pm->A2pm) (middle of chain) => D-Alanyl-D-alanine + Two disacharide linked murein units, tripeptide crosslinked tripeptide (A2pm->A2pm) (middle of chain) | periplasm | 3.4.17.13 | - | -
Murein D,D-carboxypeptidase (murein5p5p) (periplasm) | H2O + Two linked disacharide pentapeptide murein units (uncrosslinked, middle of chain) => D-Alanine + Two linked disacharide pentapeptide and tetrapeptide murein units (uncrosslinked, middle of chain) | periplasm | 3.4.16.4 | WP_035846556.1 or WP_051645953.1 or WP_092164076.1 | -
Murein D,D-carboxypeptidase (murein5p4p) (periplasm) | H2O + Two linked disacharide pentapeptide and tetrapeptide murein units (uncrosslinked, middle of chain) => D-Alanine + Two linked disacharide tetrapeptide murein units (uncrosslinked, middle of chain) | periplasm | 3.4.16.4 | WP_035846556.1 or WP_051645953.1 or WP_092164076.1 | -
Murein polymerizing transglycosylase 2 (three linked units) | Undecaprenyl-diphospho-N-acetylmuramoyl-(N-acetylglucosamine)-L-ala-D-glu-meso-2,6-diaminopimeloyl-D-ala-D-ala [cytosol] + Two linked disacharide pentapeptide murein units (uncrosslinked, middle of chain) [periplasm] => H+ [cytosol] + Undecaprenyl diphosphate [cytosol] + Three linked disacharide pentapeptide murein units (uncrosslinked, middle of chain) [periplasm] | several | - | WP_035842505.1 or WP_081824923.1 or (WP_035837364.1 and WP_081824923.1) | -
Murein crosslinking transpeptidase 1A:(A2pm->D-ala) (periplasm) | Three linked disacharide pentapeptide murein units (uncrosslinked, middle of chain) => 2 D-Alanine + Three disacharide linked murein units (pentapeptide crosslinked tetrapeptide (A2pm->D-ala) tetrapeptide corsslinked tetrapeptide (A2pm->D-ala)) (middle of chain) | periplasm | - | WP_035845713.1 or WP_081824923.1 or WP_092164198.1 | -
Murein D,D-carboxypeptidase (murein5px4px4p) (periplasm) | H2O + Three disacharide linked murein units (pentapeptide crosslinked tetrapeptide (A2pm->D-ala) tetrapeptide corsslinked tetrapeptide (A2pm->D-ala)) (middle of chain) => D-Alanine + Three disacharide linked murein units (tetrapeptide crosslinked tetrapeptide (A2pm->D-ala) & tetrapeptide corsslinked tetrapeptide (A2pm->D-ala)) (middle of chain) | periplasm | 3.4.16.4 | WP_035846556.1 or WP_051645953.1 or WP_092164076.1 | -

Genes: WP_035845713.1, WP_081824923.1, WP_092164198.1, WP_035846556.1, WP_051645953.1, WP_092164076.1, WP_035837432.1, WP_035837364.1, WP_035842505.1

Subsystem: Murein Biosynthesis